MapMan bin: Protein modification > phosphorylation > CMGC protein kinase superfamily
Species: Zoysia japonica ssp. nagirizaki
Database: MapMan bin assignment (PLAZA 5.0)
Identifier: 18.4.3
Parent bin: Protein modification > phosphorylation
Child terms with annotated genes: Protein modification > phosphorylation > CMGC protein kinase superfamily > CDK protein kinase families (12); Protein modification > phosphorylation > CMGC protein kinase superfamily > protein kinase (CLK/LAMMER) (1); Protein modification > phosphorylation > CMGC protein kinase superfamily > protein kinase (DYRK) (5); Protein modification > phosphorylation > CMGC protein kinase superfamily > protein kinase (GSK) (4); Protein modification > phosphorylation > CMGC protein kinase superfamily > protein kinase (SRPK) (3); Protein modification > phosphorylation > CMGC protein kinase superfamily > protein kinase (MAPK) (7); Protein modification > phosphorylation > CMGC protein kinase superfamily > protein kinase (RCK) (3); Protein modification > phosphorylation > CMGC protein kinase superfamily > protein kinase (STN) (1); Protein modification > phosphorylation > CMGC protein kinase superfamily > CK-II protein kinase heterodimer (6)

Protein modification > phosphorylation > CMGC protein kinase superfamily > CDK protein kinase families (12):
- Zjn_sc00001.1.g01480.1.sm.mkhc
- Zjn_sc00005.1.g00440.1.sm.mkhc
- Zjn_sc00009.1.g02070.1.am.mkhc
- Zjn_sc00012.1.g10000.1.sm.mkhc
- Zjn_sc00015.1.g05640.1.am.mk
- Zjn_sc00017.1.g03020.1.am.mk
- Zjn_sc00020.1.g00820.1.am.mk
- Zjn_sc00026.1.g01820.1.sm.mkhc
- Zjn_sc00043.1.g03370.1.sm.mkhc
- Zjn_sc00044.1.g04260.1.sm.mkhc
- Zjn_sc00059.1.g01900.1.sm.mkhc
- Zjn_sc00078.1.g00380.1.am.mk

Protein modification > phosphorylation > CMGC protein kinase superfamily > protein kinase (CLK/LAMMER) (1):
Zjn_sc00041.1.g01420.1.am.mkhc

Protein modification > phosphorylation > CMGC protein kinase superfamily > protein kinase (DYRK) (5):
Zjn_sc00025.1.g04540.1.cf.mkhc, Zjn_sc00004.1.g09220.1.sm.mkhc, Zjn_sc00040.1.g04340.1.sm.mkhc, Zjn_sc00013.1.g02490.1.sm.mkhc, Zjn_sc00014.1.g02310.1.am.mkhc

Protein modification > phosphorylation > CMGC protein kinase superfamily > protein kinase (GSK) (4):
Zjn_sc00047.1.g01990.1.sm.mkhc, Zjn_sc00053.1.g00260.1.sm.mkhc, Zjn_sc00011.1.g08340.1.sm.mkhc, Zjn_sc00005.1.g08830.1.sm.mkhc

Protein modification > phosphorylation > CMGC protein kinase superfamily > protein kinase (SRPK) (3):
Zjn_sc00013.1.g04250.1.sm.mkhc, Zjn_sc00014.1.g04130.1.sm.mkhc, Zjn_sc00041.1.g02290.1.sm.mkhc

Protein modification > phosphorylation > CMGC protein kinase superfamily > protein kinase (MAPK) (7):
- Zjn_sc00001.1.g01380.1.sm.mk
- Zjn_sc00002.1.g05550.1.sm.mkhc
- Zjn_sc00008.1.g01480.1.sm.mkhc
- Zjn_sc00045.1.g04080.1.sm.mkhc
- Zjn_sc00071.1.g02400.1.am.mk
- Zjn_sc00133.1.g00590.1.am.mkhc
- Zjn_sc00147.1.g00680.1.am.mkhc

Protein modification > phosphorylation > CMGC protein kinase superfamily > protein kinase (RCK) (3):
- Zjn_sc00141.1.g00660.1.sm.mkhc
- Zjn_sc00007.1.g07820.1.am.mkhc
- Zjn_sc00013.1.g09900.1.am.mkhc

Protein modification > phosphorylation > CMGC protein kinase superfamily > protein kinase (STN) (1):
- Zjn_sc00012.1.g07300.1.am.mk

Protein modification > phosphorylation > CMGC protein kinase superfamily > CK-II protein kinase heterodimer (6):
Zjn_sc00014.1.g05210.1.sm.mkhc, Zjn_sc00014.1.g05120.1.sm.mkhc, Zjn_sc00001.1.g09560.1.sm.mkhc, Zjn_sc00059.1.g00510.1.sm.mkhc, Zjn_sc00060.1.g01360.1.sm.mkhc, Zjn_sc00162.1.g00460.1.sm.mkhc
